One subsystem of Minicystis-rosea (paromita98/RECONSTRUCTION-OF-GENOME-SCALE-METABOLIC-MODEL), a genome-scale metabolic model of Minicystis rosea: 5 reactions.

1. rxn04674, EC 2.1.1.163
   S-Adenosyl-L-methionine + Demethylphylloquinone -> H+ + S-Adenosyl-homocysteine + Vitamin K1  (cytosol)

2. 1,4-dihydroxy-2-naphthoate octaprenyltransferase, EC 2.5.1.74
   1-4-Dihydroxy-2-naphthoate + Farnesylfarnesylgeraniol -> CO2 + PPi + 2-Demethylmenaquinol 8  (cytosol)

3. S-adenosylmethione:2-demthylmenaquinole methyltransferase (menaquinone 8), EC 2.1.1.163
   S-Adenosyl-L-methionine + 2-Demethylmenaquinol 8 -> H+ + S-Adenosyl-homocysteine + Menaquinol 8  (cytosol)

4. 1-4-dihydroxy-2-naphthoate-hexaprenyltransferase, EC 2.5.1.74
   1-4-Dihydroxy-2-naphthoate + all-trans-Hexaprenyl diphosphate -> CO2 + PPi + 2-[(2E,6E,10E,14E,18E)-3,7,11,15,19,23-hexamethyltetracosa-2,6,10,14,18,22-hexaen-1-yl]naphthalene-1,4-diol  (cytosol)

5. RXN-9220, EC 2.1.1.163
   S-Adenosyl-L-methionine + 2-[(2E,6E,10E,14E,18E)-3,7,11,15,19,23-hexamethyltetracosa-2,6,10,14,18,22-hexaen-1-yl]naphthalene-1,4-diol -> H+ + S-Adenosyl-homocysteine + Menaquinol6  (cytosol)

Subsystem: menaquinol-7 biosynthesis